MAPK signaling pathway - Nipponia nippon (crested ibis)
KEGG pathway nni04010
Organism: Nipponia nippon (crested ibis) (Eukaryotes > Animals > Birds > other Neoaves)
The steps and any description are KEGG's general ones. This genome's genes are matched to them by orthology.
Class: Environmental Information Processing > Signal transduction

The mitogen-activated protein kinase (MAPK) cascade is a highly conserved module that is involved in various cellular functions, including cell proliferation, differentiation and migration. Mammals express at least four distinctly regulated groups of MAPKs, extracellular signal-related kinases (ERK)-1/2, Jun amino-terminal kinases (JNK1/2/3), p38 proteins (p38alpha/beta/gamma/delta) and ERK5, that are activated by specific MAPKKs: MEK1/2 for ERK1/2, MKK3/6 for the p38, MKK4/7 (JNKK1/2) for the JNKs, and MEK5 for ERK5. Each MAPKK, however, can be activated by more than one MAPKKK, increasing the complexity and diversity of MAPK signalling. Presumably each MAPKKK confers responsiveness to distinct stimuli. For example, activation of ERK1/2 by growth factors depends on the MAPKKK c-Raf, but other MAPKKKs may activate ERK1/2 in response to pro-inflammatory stimuli.

Interactions and regulation (reference wiring, genes placed by orthology):
  Key: -> activation, -| inhibition, => induced expression, =| repressed expression, --- binding, -+- dissociation, ..> indirect effect, -/- lost interaction, ... state change.
  3',5'-Cyclic AMP -> PRKACB
  Diacylglycerol -> PRKCA; PRKACB

Genes:
  CACNA1B (104022209): voltage-dependent N-type calcium channel subunit alpha-1B [K04849]
  CACNA1C (104020209): LOW QUALITY PROTEIN: voltage-dependent L-type calcium channel subunit alpha-1C [K04850]
  CACNA1F (104009116): LOW QUALITY PROTEIN: voltage-dependent L-type calcium channel subunit alpha-1F-like [K04851]
  CACNA1D (104010825): voltage-dependent L-type calcium channel subunit alpha-1D [K04851]
  CACNA1E (104010425): voltage-dependent R-type calcium channel subunit alpha-1E [K04852]
  CACNA1G (104020687): LOW QUALITY PROTEIN: voltage-dependent T-type calcium channel subunit alpha-1G [K04854]
  CACNA1H (104015248): voltage-dependent T-type calcium channel subunit alpha-1H [K04855]
  CACNA1I (104021698): voltage-dependent T-type calcium channel subunit alpha-1I [K04856]
  CACNA1S (104011070): voltage-dependent L-type calcium channel subunit alpha-1S [K04857]
  CACNA2D1 (104010753): voltage-dependent calcium channel subunit alpha-2/delta-1 [K04858]
  CACNA2D2 (104008753): voltage-dependent calcium channel subunit alpha-2/delta-2 [K04859]
  CACNA2D3 (104015320): voltage-dependent calcium channel subunit alpha-2/delta-3 [K04860]
  CACNA2D4 (104020248): voltage-dependent calcium channel subunit alpha-2/delta-4 [K04861]
  CACNB2 (104013320): voltage-dependent L-type calcium channel subunit beta-2 isoform X1 [K04863]
  CACNB3 (104019884): voltage-dependent L-type calcium channel subunit beta-3 [K04864]
  CACNB4 (104012362): LOW QUALITY PROTEIN: voltage-dependent L-type calcium channel subunit beta-4 [K04865]
  CACNG1 (104014297): voltage-dependent calcium channel gamma-1 subunit [K04866]
  CACNG2 (104021577): voltage-dependent calcium channel gamma-2 subunit isoform X1 [K04867]
  CACNG3 (104015149): voltage-dependent calcium channel gamma-3 subunit [K04868]
  CACNG4 (104014362): LOW QUALITY PROTEIN: voltage-dependent calcium channel gamma-4 subunit [K04869]
  CACNG5 (104014296): LOW QUALITY PROTEIN: voltage-dependent calcium channel gamma-5 subunit [K04870]
  PRKACB (104015461): cAMP-dependent protein kinase catalytic subunit beta isoform X1 [K04345; EC 2.7.11.11]
  PRKCA (104014361): protein kinase [K02677; EC 2.7.11.13]

Compounds on the reference map, across all species:
Calcium cation; Diacylglycerol; Lipopolysaccharide; 3',5'-Cyclic AMP; D-myo-Inositol 1,4,5-trisphosphate

Diseases:
  Short-rib thoracic dysplasia (H02157)

Related pathways:
  Phosphatidylinositol signaling system; Cell cycle; p53 signaling pathway; Apoptosis; Wnt signaling pathway
